CTP biosynthesis via de novo pathway in Calypte anna

Class: Pyrimidine metabolism. Proteins placed by automatic annotation (unreviewed entries).

Sub-pathway: CTP from UDP
Step 2 of 2: CTP synthase (glutamine hydrolyzing) (EC 6.3.4.2). Genes: N300_02377 (A0A091I2E4), N300_10859 (A0A091I660)
  UTP + L-glutamine + ATP + H2O = CTP + L-glutamate + ADP + phosphate + 2 H(+) [RHEA:26426]
